Methionine biosynthesis in Gemella haemolysans NCTC10459

Genome GCF_900638055.1 (Bacilli); 7 of 10 orthologous groups present.

- ThrA, Homoserine dehydrogenase (COG0460; EC 1.1.1.3): EL214_RS01625 (WP_004263581.1, 384 aa)
- MetA, Homoserine O-succinyltransferase (COG1897; EC 2.3.1.46): EL214_RS01480 (WP_004263329.1, 305 aa)
- MetC, Cystathionine gamma-synthase (COG0626; EC 2.5.1.48): EL214_RS05425 (WP_003145609.1, 361 aa)
- MET17, O-acetylhomoserine sulfhydrylase (COG2873; EC 2.5.1.49): EL214_RS08625 (WP_126512743.1, 425 aa)
- MetE, Methionine synthase II (cobalamin-independent) (COG0620; EC 2.1.1.14): EL214_RS03325 (WP_003144839.1, 391 aa), EL214_RS06905 (WP_004392838.1, 746 aa), EL214_RS07800 (WP_003144408.1, 387 aa)
- MetH1, Methionine synthase I (cobalamin-dependent), methyltransferase domain (COG0646; EC 2.1.1.13): EL214_RS06910 (WP_004263238.1, 613 aa)
- MetK, S-adenosylmethionine synthetase (COG0192; EC 2.5.1.6): EL214_RS02270 (WP_004263958.1, 393 aa)
Not found in this genome: MET2 (COG2021), MetH2 (COG1410), MetK2 (COG1812)
